Fatty acid beta-oxidation in Sedimenticola thiotaurini

Class: Lipid metabolism. Proteins placed by automatic annotation (unreviewed entries).

Member: 3-hydroxyacyl-CoA dehydrogenase (EC 1.1.1.35). Genes: AAY24_02085 (A0A0F7JVH4)
  a (3S)-3-hydroxyacyl-CoA + NAD(+) = a 3-oxoacyl-CoA + NADH + H(+) [RHEA:22432]
